A KEGG organism pathway
Organism: Shewanella khirikhana (Prokaryotes > Bacteria > other Gammaproteobacteria > Shewanella)
Derived from the reference map by orthology, which does not show that the pathway is active here.

## Reaction sequence 1
1. Acetyl-CoA <=> Acetyl phosphate. Acetyl-CoA + Orthophosphate <=> CoA + Acetyl phosphate (R00230, EC 2.3.1.8). Catalysed by phosphate acetyltransferase: pta (STH12_01136).
2. Acetyl phosphate <=> Acetate. ATP + Acetate <=> ADP + Acetyl phosphate (R00315, EC 2.7.2.1). Catalysed by acetate kinase: ackA (STH12_01137).

## Further reactions
- L-Glutamate => 2-Oxoglutarate. L-Glutamate + NAD+ + H2O <=> 2-Oxoglutarate + Ammonia + NADH + H+ (R00243, EC 1.4.1.2). Catalysed by glutamate dehydrogenase: gdhB (STH12_01249).
- Taurine => 5-L-Glutamyl-taurine. (5-L-Glutamyl)-peptide + Taurine <=> Peptide + 5-L-Glutamyl-taurine (R01687, EC 2.3.2.2). Catalysed by gamma-glutamyltranspeptidase / glutathione hydrolase: ywrD (STH12_00200), ggt (STH12_01220).
- L-Alanine <=> Pyruvate. L-Alanine + NAD+ + H2O <=> Pyruvate + Ammonia + NADH + H+ (R00396, EC 1.4.1.1). Catalysed by alanine dehydrogenase: ald (STH12_01453).

The pathway described above: Taurine and hypotaurine metabolism - Shewanella khirikhana
KEGG pathway skh00430
Class: Metabolism > Metabolism of other amino acids

## Modules complete in this genome
- Phosphate acetyltransferase-acetate kinase pathway, acetyl-CoA => acetate (M00579)
